Glycerolipid metabolism - Agrilutibacter terrestris
KEGG pathway lsx00561
Organism: Agrilutibacter terrestris (Prokaryotes > Bacteria > other Gammaproteobacteria > Agrilutibacter)
The steps and any description are KEGG's general ones. This genome's genes are matched to them by orthology.
Class: Metabolism > Lipid metabolism

Reactions:
- sn-Glycerol 3-phosphate => 1-Acyl-sn-glycerol 3-phosphate. sn-Glycerol 3-phosphate + Acyl-CoA <=> 1-Acyl-sn-glycerol 3-phosphate + CoA (R00851, EC 2.3.1.15). Catalysed by glycerol-3-phosphate O-acyltransferase: plsB (H8B22_07900).
- 1,2-Diacyl-sn-glycerol => Triacylglycerol. Triacylglycerol + CoA <=> 1,2-Diacyl-sn-glycerol + Acyl-CoA (R02251, EC 2.3.1.20). Catalysed by wax synthase / diacylglycerol O-acyltransferase: H8B22_00565.
- Glycerol => sn-Glycerol 3-phosphate. ATP + Glycerol <=> ADP + sn-Glycerol 3-phosphate (R00847, EC 2.7.1.30). Catalysed by glycerol kinase: H8B22_06825.
- 1,2-Diacyl-sn-glycerol => Phosphatidate. ATP + 1,2-Diacyl-sn-glycerol <=> ADP + Phosphatidate (R02240, EC 2.7.1.107). Catalysed by diacylglycerol kinase (ATP): H8B22_03215.
- Glycerol <=> D-Glyceraldehyde. Glycerol + NADP+ <=> D-Glyceraldehyde + NADPH + H+ (R01041, EC 1.1.1.2). Catalysed by alcohol dehydrogenase (NADP+): H8B22_05475.

Compounds on the reference map, across all species:
UDP-glucose; Acyl-CoA; sn-Glycerol 3-phosphate; D-Glucose 1-phosphate; Glycerone phosphate; Glycerol; Fatty acid; Acyl-[acyl-carrier protein]; Glycerone; 3-Phospho-D-glycerate; D-Glycerate; Phosphatidate; Triacylglycerol; D-Glyceraldehyde; 2-Phospho-D-glycerate; 1,2-Diacyl-sn-glycerol; 1-Acyl-sn-glycerol 3-phosphate; 3-Hydroxypropanal; 1-Acylglycerol; Acyl phosphate; Propane-1,3-diol; 1,2-Diacyl-3-beta-D-galactosyl-sn-glycerol; 3-D-Glucosyl-1,2-diacylglycerol; 2-Acyl-3-O-(beta-D-galactosyl)-sn-glycerol; 1,2-Diacyl-3-[3-(alpha-D-N-acetylneuraminyl)-beta-D-galactosyl]-sn-glycerol; 3-beta-D-Galactosyl-sn-glycerol; Digalactosyl-diacylglycerol; Acyl1-monogalactosyl-diacylglycerol; Diglucosyldiacylglycerol; Glycerophosphoglycoglycerolipid; Lipoteichoic acid; 1,2-Diacyl-3-alpha-D-glucosyl-sn-glycerol; alpha-Kojibiosyldiacylglycerol; UDP-6-sulfoquinovose; Sulfoquinovosyldiacylglycerol; Glycerophosphoglycoglycerolipid; Lipoteichoic acid; 1,2-Diacyl-3-O-[beta-D-galactosyl-(1->6)-beta-D-galactosyl]-sn-glycerol

Related pathways:
- Glycolysis / Gluconeogenesis; Fatty acid degradation; Glycerophospholipid metabolism
